Fatty acid beta-oxidation in Hydrocarboniphaga effusa AP103

Class: Lipid metabolism. Proteins placed by automatic annotation (unreviewed entries).

Member: long-chain-acyl-CoA dehydrogenase (EC 1.3.8.8); medium-chain acyl-CoA dehydrogenase (EC 1.3.8.7). Genes: WQQ_18580 (I8I5I1), WQQ_33350 (I8T7L9)
  a long-chain 2,3-saturated fatty acyl-CoA + oxidized [electron-transfer flavoprotein] + H(+) = a long-chain (2E)-enoyl-CoA + reduced [electron-transfer flavoprotein] [RHEA:17721]
  a medium-chain 2,3-saturated fatty acyl-CoA + oxidized [electron-transfer flavoprotein] + H(+) = a medium-chain (2E)-enoyl-CoA + reduced [electron-transfer flavoprotein] [RHEA:14477]
Member: 3-hydroxyacyl-CoA dehydrogenase (EC 1.1.1.35). Genes: WQQ_40130 (I8T1P5), WQQ_09470 (I8TAP1)
  a (3S)-3-hydroxyacyl-CoA + NAD(+) = a 3-oxoacyl-CoA + NADH + H(+) [RHEA:22432]
